# Riboflavin metabolism - Cyanobacterium endosymbiont of Rhopalodia gibberula
KEGG pathway cer00740
Organism: Cyanobacterium endosymbiont of Rhopalodia gibberula (Prokaryotes > Bacteria > Cyanobacteriota > unclassified Cyanobacteria)
The steps and any description are KEGG's general ones. This genome's genes are matched to them by orthology.
Class: Metabolism > Metabolism of cofactors and vitamins

[Riboflavin biosynthesis, plants and bacteria, GTP => riboflavin/FMN/FAD (module M00125, partly present)]
Step 1: GTP => 2,5-Diamino-6-(5-phospho-D-ribosylamino)pyrimidin-4(3H)-one. GTP + 4 H2O <=> Formate + 2,5-Diamino-6-(5-phospho-D-ribosylamino)pyrimidin-4(3H)-one + 2 Orthophosphate (R00425, EC 3.5.4.25). Catalysed by 3,4-dihydroxy 2-butanone 4-phosphate synthase / GTP cyclohydrolase II: RGRSB_1365.
Step 2: 2,5-Diamino-6-(5-phospho-D-ribosylamino)pyrimidin-4(3H)-one => 5-Amino-6-(5'-phosphoribosylamino)uracil. 2,5-Diamino-6-(5-phospho-D-ribosylamino)pyrimidin-4(3H)-one + H2O <=> 5-Amino-6-(5'-phosphoribosylamino)uracil + Ammonia (R03459, EC 3.5.4.26). Catalysed by diaminohydroxyphosphoribosylaminopyrimidine deaminase / 5-amino-6-(5-phosphoribosylamino)uracil reductase: ribD (RGRSB_0709).
Step 3: 5-Amino-6-(5'-phosphoribosylamino)uracil => 5-Amino-6-(5'-phospho-D-ribitylamino)uracil. 5-Amino-6-(5'-phospho-D-ribitylamino)uracil + NADP+ <=> 5-Amino-6-(5'-phosphoribosylamino)uracil + NADPH + H+ (R03458, EC 1.1.1.193). Catalysed by diaminohydroxyphosphoribosylaminopyrimidine deaminase / 5-amino-6-(5-phosphoribosylamino)uracil reductase: ribD.
Step 4: 5-Amino-6-(5'-phospho-D-ribitylamino)uracil => 5-Amino-6-(1-D-ribitylamino)uracil. Reaction R07280. No gene is listed for this step.
Step 5: New starting compound: D-Ribulose 5-phosphate => L-3,4-Dihydroxybutan-2-one 4-phosphate. D-Ribulose 5-phosphate <=> L-3,4-Dihydroxybutan-2-one 4-phosphate + Formate (R07281, EC 4.1.99.12). Catalysed by 3,4-dihydroxy 2-butanone 4-phosphate synthase / GTP cyclohydrolase II: RGRSB_1365.
Step 6: 5-Amino-6-(1-D-ribitylamino)uracil + L-3,4-Dihydroxybutan-2-one 4-phosphate => 6,7-Dimethyl-8-(D-ribityl)lumazine. 5-Amino-6-(1-D-ribitylamino)uracil + L-3,4-Dihydroxybutan-2-one 4-phosphate <=> 6,7-Dimethyl-8-(D-ribityl)lumazine + 2 H2O + Orthophosphate (R04457, EC 2.5.1.78). Catalysed by 6,7-dimethyl-8-ribityllumazine synthase: ribH (RGRSB_0982).
Step 7: 6,7-Dimethyl-8-(D-ribityl)lumazine => Riboflavin. 2 6,7-Dimethyl-8-(D-ribityl)lumazine <=> Riboflavin + 5-Amino-6-(1-D-ribitylamino)uracil (R00066, EC 2.5.1.9). Catalysed by riboflavin synthase: ribC (RGRSB_0191).
Step 8: Riboflavin => FMN. ATP + Riboflavin <=> ADP + FMN (R00549, EC 2.7.1.26). Catalysed by riboflavin kinase / FMN adenylyltransferase: ribF (RGRSB_1376).
Step 9: FMN => FAD. ATP + FMN <=> Diphosphate + FAD (R00161, EC 2.7.7.2). Catalysed by riboflavin kinase / FMN adenylyltransferase: ribF.

[Further reactions]
* Dimethylallyl phosphate + Reduced FMN => Prenylated FMNH2. Dimethylallyl phosphate + Reduced FMN <=> Prenylated FMNH2 + Orthophosphate (R11225, EC 2.5.1.129). Catalysed by flavin prenyltransferase: RGRSB_0343.
* Dimethylallyl diphosphate => Dimethylallyl phosphate. Dimethylallyl diphosphate + H2O <=> Dimethylallyl phosphate + Orthophosphate (R12896, EC 3.6.1.-). Catalysed by ADP-ribose diphosphatase: RGRSB_1825.
